Pathway: Biotin metabolism - Alkaliphilus oremlandii
KEGG pathway aoe00780
Organism: Alkaliphilus oremlandii (Prokaryotes > Bacteria > Clostridia > Alkaliphilus)
The steps and any description are KEGG's general ones. This genome's genes are matched to them by orthology.
Class: Metabolism > Metabolism of cofactors and vitamins

Biotin (vitamin H or vitamin B7) is the essential cofactor of biotin-dependent carboxylases, such as pyruvate carboxylase and acetyl-CoA carboxylase. Mammals cannot synthesize biotin, while in bacteria, fungi, and plants it is synthesized from pimelate thioester through different pathways. In E. coli and many organisms, pimelate thioester is derived from malonyl-ACP. The pathway starts with the methylation to malonyl-ACP methyl ester, followed by the fatty acid chain elongation cycle to form pimeloyl-ACP methyl ester, which is then demethylated to form pimeloyl-ACP. Pimeloyl-ACP is converted to biotin through the final four steps in the biotin bicyclic ring assembly, which are conserved among biotin-producing organisms. In B. subtilis, biotin is derived from pimeloyl-ACP formed by oxidative cleavage of long-chain acyl-ACPs. Some bacteria synthesize biotin from pimeloyl-CoA derived from pimelate. Biotin is covalently attached to biotin-dependent carboxylase by biotin protein ligase, also known as holocarboxylase synthase in mammals, to form an active holocarboxylase. After degradation of the biotinylated carboxylase into biocytin, it is further degraded by biotinidase to release free biotin, which is recycled in holocarboxylase synthesis. Biotin is catabolized by beta-oxidation of the valeric acid side chain or oxidation of sulfur in the heterocyclic ring.

Pimeloyl-ACP biosynthesis, BioC-BioH pathway, malonyl-ACP => pimeloyl-ACP (module M00572, partly present):
(1) Malonyl-[acyl-carrier protein] => Malonyl-[acp] methyl ester. Reaction R09543. No gene is listed for this step.
(2) Malonyl-[acp] methyl ester => 3-Ketoglutaryl-[acp] methyl ester. Malonyl-[acp] methyl ester + Malonyl-[acyl-carrier protein] <=> 3-Ketoglutaryl-[acp] methyl ester + CO2 + Acyl-carrier protein (R10115, EC 2.3.1.179). Catalysed by 3-oxoacyl-[acyl-carrier-protein] synthase II: Clos_1457.
(3) 3-Ketoglutaryl-[acp] methyl ester => 3-Hydroxyglutaryl-[acp] methyl ester. 3-Ketoglutaryl-[acp] methyl ester + NADPH + H+ <=> 3-Hydroxyglutaryl-[acp] methyl ester + NADP+ (R10116, EC 1.1.1.100). Catalysed by 3-oxoacyl-[acyl-carrier protein] reductase: Clos_2696, Clos_0089, Clos_1455, Clos_0257.
(4) 3-Hydroxyglutaryl-[acp] methyl ester => Enoylglutaryl-[acp] methyl ester. 3-Hydroxyglutaryl-[acp] methyl ester <=> Enoylglutaryl-[acp] methyl ester + H2O (R10117, EC 4.2.1.59). Catalysed by 3-hydroxyacyl-[acyl-carrier-protein] dehydratase: Clos_2536.
(5) Enoylglutaryl-[acp] methyl ester => Glutaryl-[acp] methyl ester. Reaction R10118. No gene is listed for this step.
(6) Glutaryl-[acp] methyl ester => 3-Ketopimeloyl-[acp] methyl ester. Glutaryl-[acp] methyl ester + Malonyl-[acyl-carrier protein] <=> 3-Ketopimeloyl-[acp] methyl ester + CO2 + Acyl-carrier protein (R10119, EC 2.3.1.179). Catalysed by 3-oxoacyl-[acyl-carrier-protein] synthase II: Clos_1457.
(7) 3-Ketopimeloyl-[acp] methyl ester => 3-Hydroxypimeloyl-[acp] methyl ester. 3-Ketopimeloyl-[acp] methyl ester + NADPH + H+ <=> 3-Hydroxypimeloyl-[acp] methyl ester + NADP+ (R10120, EC 1.1.1.100). Catalysed by 3-oxoacyl-[acyl-carrier protein] reductase: Clos_2696, Clos_0089, Clos_1455, Clos_0257.
(8) 3-Hydroxypimeloyl-[acp] methyl ester => Enoylpimeloyl-[acp] methyl ester. 3-Hydroxypimeloyl-[acp] methyl ester <=> Enoylpimeloyl-[acp] methyl ester + H2O (R10121, EC 4.2.1.59). Catalysed by 3-hydroxyacyl-[acyl-carrier-protein] dehydratase: Clos_2536.
(9) Enoylpimeloyl-[acp] methyl ester => Pimeloyl-[acyl-carrier protein] methyl ester. Reaction R10122. No gene is listed for this step.
(10) Pimeloyl-[acyl-carrier protein] methyl ester => Pimeloyl-[acyl-carrier protein]. Reaction R09725. No gene is listed for this step.

Further reactions:
Dethiobiotin => Biotin. Dethiobiotin + Sulfur donor + 2 S-Adenosyl-L-methionine + 2 e- + 2 H+ <=> Biotin + 2 L-Methionine + 2 5'-Deoxyadenosine (R01078, EC 2.8.1.6). Catalysed by biotin synthase: Clos_0217, Clos_0991.
Biotin => Biotinyl-5'-AMP. ATP + Biotin <=> Diphosphate + Biotinyl-5'-AMP (R01074, EC 6.3.4.15). Catalysed by BirA family transcriptional regulator, biotin operon repressor / biotin---[acetyl-CoA-carboxylase] ligase: Clos_0444.
Biotinyl-5'-AMP => Holo-[carboxylase]. Biotinyl-5'-AMP + Apo-[carboxylase] <=> AMP + Holo-[carboxylase] (R05145, EC 6.3.4.15). Catalysed by BirA family transcriptional regulator, biotin operon repressor / biotin---[acetyl-CoA-carboxylase] ligase: Clos_0444.

Compounds on the reference map, across all species:
L-Lysine; Urea; Biotin; 7,8-Diaminononanoate; Pimeloyl-CoA; 8-Amino-7-oxononanoate; Malonyl-[acyl-carrier protein]; Biotinyl-CoA; Dethiobiotin; Pimelate; Biocytin; Biotinyl-5'-AMP; Holo-[carboxylase]; Malonyl-[acp] methyl ester; Pimeloyl-[acyl-carrier protein]; Pimeloyl-[acyl-carrier protein] methyl ester; 3-Ketoglutaryl-[acp] methyl ester; 3-Hydroxyglutaryl-[acp] methyl ester; Enoylglutaryl-[acp] methyl ester; Glutaryl-[acp] methyl ester; 3-Ketopimeloyl-[acp] methyl ester; 3-Hydroxypimeloyl-[acp] methyl ester; Enoylpimeloyl-[acp] methyl ester; Bisnorbiotin; Tetranorbiotin; Biotin sulfoxide; Biotin sulfone; Long-chain acyl-[acyl-carrier protein]; 8-Amino-7-(carboxyamino)nonanoate

Related pathways:
Fatty acid biosynthesis; Lysine degradation
